Heme O biosynthesis in Hymenobacter elongatus

Class: Porphyrin-containing compound metabolism. Proteins placed by automatic annotation (unreviewed entries).

Sub-pathway: heme O from protoheme
Step 1 of 1: heme o synthase (EC 2.5.1.141). Genes: cyoE (E5J99_10245, A0A4Z0PLG5)
  heme b + (2E,6E)-farnesyl diphosphate + H2O = Fe(II)-heme o + diphosphate [RHEA:28070]
